Organism: Chauna torquata. Proteins placed by automatic annotation (unreviewed entries).

Sub-pathway: acetoacetate from (S)-3-hydroxy-3-methylglutaryl-CoA
Step 1 of 1: hydroxymethylglutaryl-CoA lyase (EC 4.1.3.4). Genes: Hmgcl (CHATOR_R07235, A0A7L0JKX6)
  (3S)-3-hydroxy-3-methylglutaryl-CoA = acetoacetate + acetyl-CoA [RHEA:24404]

Pathway: (S)-3-hydroxy-3-methylglutaryl-CoA degradation (metabolic intermediate metabolism) in Chauna torquata.
